Organism: Penicillium ucsense. Proteins placed by automatic annotation (unreviewed entries).

Sub-pathway: 3,4-dihydroxybenzoate from 3-dehydroquinate
Step 1 of 2: 3-dehydroquinate dehydratase (EC 4.2.1.10). Genes: qutE (PECM_004813, A0A8J8WJZ5)
  3-dehydroquinate = 3-dehydroshikimate + H2O [RHEA:21096]

Pathway: 3,4-dihydroxybenzoate biosynthesis (aromatic compound metabolism) in Penicillium ucsense.
